AGORA2 Aeromonas hydrophila RB AH: Starch and sucrose metabolism
Organism: Aeromonas hydrophila RB AH
14 reactions and 10 genes.

reaction | equation | compartment | EC | gene rule | PMID
AMALT1: Amylomaltase (maltotriose) | Maltose + maltotriose -> D-glucose + Maltotetraose | cytosol | 2.4.1.25 | Aeromonas_hydrophila_RB_AH__.RAST.CDS.4775 | -
MADGBG: beta-glucosidase (methyl-alpha-D-glucoside) | H2O + alpha-Methyl-D-glucoside <-> D-glucose + methanol | cytosol | 3.2.1.21 | Aeromonas_hydrophila_RB_AH__.RAST.CDS.1810 or Aeromonas_hydrophila_RB_AH__.RAST.CDS.2282 | -
MBDGBG: beta-glucosidase | H2O + beta-Methylglucoside <-> D-glucose + methanol | cytosol | 3.2.1.21 | Aeromonas_hydrophila_RB_AH__.RAST.CDS.1810 or Aeromonas_hydrophila_RB_AH__.RAST.CDS.2282 | -
AMALT2: Amylomaltase (maltotetraose) | Maltose + Maltotetraose -> D-glucose + maltopentaose | cytosol | 2.4.1.25 | Aeromonas_hydrophila_RB_AH__.RAST.CDS.4775 | -
AMALT3: Amylomaltase (maltopentaose) | Maltose + maltopentaose -> D-glucose + Maltohexaose | cytosol | 2.4.1.25 | Aeromonas_hydrophila_RB_AH__.RAST.CDS.4775 | -
AMALT4: Amylomaltase (maltohexaose) | Maltose + Maltohexaose -> D-glucose + maltoheptaose | cytosol | 2.4.1.25 | Aeromonas_hydrophila_RB_AH__.RAST.CDS.4775 | -
BGLA: 1,4-beta-D-Glucan glucohydrolase | cellobiose + H2O -> 2 D-glucose | cytosol | 3.2.1.21 | Aeromonas_hydrophila_RB_AH__.RAST.CDS.1810 or Aeromonas_hydrophila_RB_AH__.RAST.CDS.2282 | -
FFSD: beta-fructofuranosidase | H2O + Sucrose 6-phosphate -> D-Fructose + D-Glucose 6-phosphate | cytosol | 3.2.1.26 | - | -
GLCS1: glycogen synthase (ADPGlc) | ADP alpha-D-glucoside(2-) -> ADP + Glycogen + H+ | cytosol | 2.4.1.21 | Aeromonas_hydrophila_RB_AH__.RAST.CDS.4600 | -
GLCP: glycogen phosphorylase | Glycogen + phosphate -> D-Glucose 1-phosphate | cytosol | - | Aeromonas_hydrophila_RB_AH__.RAST.CDS.1398 | -
MALT: Alpha-Glucosidase | H2O + Maltose -> 2 D-glucose | cytosol | 3.2.1.20 | Aeromonas_hydrophila_RB_AH__.RAST.CDS.3884 | -
MALT6PH: maltose-6-phosphate hydrolase | H2O + Maltose 6-phosphate -> D-Glucose 6-phosphate + D-glucose | cytosol | 3.2.1.122 | Aeromonas_hydrophila_RB_AH__.RAST.CDS.4110 | -
MALTATr: maltose O-acetyltransferase | Acetyl-CoA + Maltose <-> Acetyl-maltose + CoA | cytosol | 2.3.1.79 | Aeromonas_hydrophila_RB_AH__.RAST.CDS.3472 | -
TRE6PH: trehalose-6-phosphate hydrolase | H2O + alpha,alpha-Trehalose 6-phosphate -> D-Glucose 6-phosphate + D-glucose | cytosol | 3.2.1.93 | Aeromonas_hydrophila_RB_AH__.RAST.CDS.381 or Aeromonas_hydrophila_RB_AH__.RAST.CDS.4585 | -